A KEGG organism pathway
Organism: Amycolatopsis nalaikhensis (Prokaryotes > Bacteria > Actinomycetota > Amycolatopsis)
Projected from a reference pathway through KEGG orthologs, so not all of it need apply to this organism.
Only part of this genome's gene assignments is listed here.

Reactions
  Propanoyl-CoA <=> Propenoyl-CoA. Propanoyl-CoA + Oxygen <=> Propenoyl-CoA + Hydrogen peroxide (R12356, EC 1.3.3.6). Catalysed by acyl-CoA oxidase: QP939_22150.
  Propenoyl-CoA <=> 3-Hydroxypropionyl-CoA. 3-Hydroxypropionyl-CoA <=> Propenoyl-CoA + H2O (R03045, EC 4.2.1.17). Catalysed by 3-hydroxyacyl-CoA dehydrogenase / enoyl-CoA hydratase / 3-hydroxybutyryl-CoA epimerase: QP939_23170.
  (S)-Methylmalonyl-CoA <=> (R)-Methylmalonyl-CoA. (R)-Methylmalonyl-CoA <=> (S)-Methylmalonyl-CoA (R02765, EC 5.1.99.1). Catalysed by methylmalonyl-CoA/ethylmalonyl-CoA epimerase: mce (QP939_03015).
  (Z)-But-2-ene-1,2,3-tricarboxylate <=> (2S,3R)-3-Hydroxybutane-1,2,3-tricarboxylate. (2S,3R)-3-Hydroxybutane-1,2,3-tricarboxylate <=> (Z)-But-2-ene-1,2,3-tricarboxylate + H2O (R04425, EC 4.2.1.99). Catalysed by aconitate hydratase A / 2-methylisocitrate dehydratase: acnA (QP939_39150), acnA (QP939_45160).
  (2S,3R)-3-Hydroxybutane-1,2,3-tricarboxylate <=> Succinate. (2S,3R)-3-Hydroxybutane-1,2,3-tricarboxylate <=> Pyruvate + Succinate (R00409, EC 4.1.3.30). Catalysed by isocitrate/methylisocitrate lyase: aceA (QP939_02650).
  Propanoyl-CoA <=> Propionyladenylate. Propionyladenylate + CoA <=> AMP + Propanoyl-CoA (R00926, EC 6.2.1.1). Catalysed by acetyl-CoA synthetase: QP939_35490.
  Propionyladenylate <=> Propanoate. ATP + Propanoate <=> Diphosphate + Propionyladenylate (R01354, EC 6.2.1.1). Catalysed by acetyl-CoA synthetase: QP939_35490.
  Thiamin diphosphate + 2-Oxobutanoate => 2-(alpha-Hydroxypropyl)thiamine diphosphate. 2-Oxobutanoate + Thiamin diphosphate <=> 2-(alpha-Hydroxypropyl)thiamine diphosphate + CO2 (R10996, EC 1.2.4.4). Catalysed by 2-oxoisovalerate dehydrogenase E1 component subunit alpha: pdhA (QP939_14390), pdhA (QP939_14985); 2-oxoisovalerate dehydrogenase E1 component subunit beta: QP939_25050.
  2-(alpha-Hydroxypropyl)thiamine diphosphate + Enzyme N6-(lipoyl)lysine <=> Enzyme N6-(S-propyldihydrolipoyl)lysine + Thiamin diphosphate (R10997, EC 1.2.4.4). Catalysed by 2-oxoisovalerate dehydrogenase E1 component subunit alpha: pdhA; 2-oxoisovalerate dehydrogenase E1 component subunit beta: QP939_25050.
  Enzyme N6-(S-propyldihydrolipoyl)lysine => Enzyme N6-(dihydrolipoyl)lysine + Propanoyl-CoA. Propanoyl-CoA + Enzyme N6-(dihydrolipoyl)lysine <=> CoA + Enzyme N6-(S-propyldihydrolipoyl)lysine (R10998, EC 2.3.1.168). Catalysed by 2-oxoisovalerate dehydrogenase E2 component (dihydrolipoyl transacylase): QP939_25055.
  Enzyme N6-(dihydrolipoyl)lysine => Enzyme N6-(lipoyl)lysine. Enzyme N6-(dihydrolipoyl)lysine + NAD+ <=> Enzyme N6-(lipoyl)lysine + NADH + H+ (R07618, EC 1.8.1.4). Catalysed by dihydrolipoyl dehydrogenase: lpdA (QP939_27415), lpdA (QP939_51665).
  beta-Alanine <=> 3-Oxopropanoate. beta-Alanine + 2-Oxoglutarate <=> 3-Oxopropanoate + L-Glutamate (R00908, EC 2.6.1.19). Catalysed by 4-aminobutyrate aminotransferase / (S)-3-amino-2-methylpropionate transaminase / 5-aminovalerate transaminase: gabT (QP939_06550).
  Succinate <=> Succinyl-CoA. ATP + Succinate + CoA <=> ADP + Orthophosphate + Succinyl-CoA (R00405, EC 6.2.1.5). Catalysed by succinyl-CoA synthetase alpha subunit: sucD (QP939_08605), sucD (QP939_40760); succinyl-CoA synthetase beta subunit: sucC (QP939_08610), sucC (QP939_40755).

This pathway is Propanoate metabolism - Amycolatopsis nalaikhensis.
KEGG pathway anw00640
Class: Metabolism > Carbohydrate metabolism
